One subsystem of EMBL GEMs Buchnera aphidicola Schlechtendalia chinensis SC, a genome-scale metabolic model of Buchnera aphidicola Schlechtendalia chinensis SC: 10 reactions and 12 genes.
The model file names no subsystems; reactions are grouped by the subsystem or pathway that their identifiers have in BiGG, VMH, KEGG or MetaCyc, so a group may be only a fragment of its pathway.

1. Enolase, EC 4.2.1.11
   D-Glycerate 2-phosphate ⇌ H2O + Phosphoenolpyruvate  (cytosol)
   Genes: WP_075474435.1

2. Pyruvate kinase, EC 2.7.1.40
   ADP + H+ + Phosphoenolpyruvate → ATP + Pyruvate  (cytosol)
   Genes: WP_075474196.1

3. Pyruvate dehydrogenase, EC 2.3.1.12
   CoA + NAD+ + Pyruvate → Acetyl-CoA + CO2 + NADH  (cytosol)
   Genes: WP_075474056.1 and WP_075474058.1 and WP_075474060.1

4. Glucose-6-phosphate isomerase, EC 5.3.1.9
   D-Glucose 6-phosphate ⇌ D-Fructose 6-phosphate  (cytosol)
   Genes: WP_075474394.1

5. Phosphofructokinase, EC 2.7.1.11
   ATP + D-Fructose 6-phosphate → ADP + D-Fructose 1,6-bisphosphate + H+  (cytosol)
   Genes: WP_075474182.1

6. Fructose-bisphosphate aldolase, EC 4.1.2.13
   D-Fructose 1,6-bisphosphate ⇌ Dihydroxyacetone phosphate + Glyceraldehyde 3-phosphate  (cytosol)
   Genes: WP_075474289.1

7. Triose-phosphate isomerase, EC 5.3.1.1
   Dihydroxyacetone phosphate ⇌ Glyceraldehyde 3-phosphate  (cytosol)
   Genes: WP_075474184.1

8. Glyceraldehyde-3-phosphate dehydrogenase, EC 1.2.1.59
   Glyceraldehyde 3-phosphate + NAD+ + Phosphate ⇌ 3-Phospho-D-glyceroyl phosphate + H+ + NADH  (cytosol)
   Genes: WP_075474174.1

9. Phosphoglycerate kinase, EC 2.7.2.3
   3-Phospho-D-glycerate + ATP ⇌ 3-Phospho-D-glyceroyl phosphate + ADP  (cytosol)
   Genes: WP_075474288.1

10. Phosphoglycerate mutase, EC 5.4.2.12
   D-Glycerate 2-phosphate ⇌ 3-Phospho-D-glycerate  (cytosol)
   Genes: WP_075474181.1

Subsystem: Glycolysis / Gluconeogenesis